A KEGG organism pathway
Organism: Salmonella bongori NCTC 12419 (Prokaryotes > Bacteria > Enterobacteria > Salmonella)
Derived from the reference map by orthology, which does not show that the pathway is active here.

[Genes]
- fadD (SBG_1675): long-chain-fatty-acid--CoA ligase [K01897; EC 6.2.1.3]
- yjaD (SBG_3640): conserved hypothetical protein [K03426; EC 3.6.1.22]
- icdA (SBG_1073): isocitrate dehydrogenase [K00031; EC 1.1.1.42]
- katE (SBG_1172): catalase HPII [K03781; EC 1.11.1.6]
- sodCII (SBG_1264): copper-zinc superoxide dismutase [K04565; EC 1.15.1.1]
- sodB (SBG_1255): superoxide dismutase [K04564; EC 1.15.1.1]
- sodA (SBG_3568): manganese superoxide dismutase [K04564; EC 1.15.1.1]

Name of this pathway: Peroxisome - Salmonella bongori NCTC 12419
KEGG pathway sbg04146
Class: Cellular Processes > Transport and catabolism
